Pathway: Thiamine metabolism - Trichothermofontia sichuanensis
KEGG pathway tsz00730
Organism: Trichothermofontia sichuanensis (Prokaryotes > Bacteria > Cyanobacteriota > Trichothermofontia)
The steps and any description are KEGG's general ones. This genome's genes are matched to them by orthology.
Class: Metabolism > Metabolism of cofactors and vitamins

[Thiamine biosynthesis, prokaryotes, AIR (+ DXP/tyrosine) => TMP/TPP (module M00127, partly present)]
(1) Sulfur-carrier protein => Adenylyl-[sulfur-carrier protein]. Reaction R07459. No gene is listed for this step.
(2) Adenylyl-[sulfur-carrier protein] => Thiocarboxy-[sulfur-carrier protein]. Reaction R07461. No gene is listed for this step.
(3) New starting compound: L-Tyrosine => Iminoglycine. Reaction R10246. No gene is listed for this step.
(4) 1-Deoxy-D-xylulose 5-phosphate + Iminoglycine + Thiocarboxy-[sulfur-carrier protein] => 2-[(2R,5Z)-2-Carboxy-4-methylthiazol-5(2H)-ylidene]ethyl phosphate. 1-Deoxy-D-xylulose 5-phosphate + Iminoglycine + Thiocarboxy-[sulfur-carrier protein] <=> 2-[(2R,5Z)-2-Carboxy-4-methylthiazol-5(2H)-ylidene]ethyl phosphate + Sulfur-carrier protein + 2 H2O (R10247, EC 2.8.1.10). Catalysed by thiazole synthase: OOK60_04525.
(5) 2-[(2R,5Z)-2-Carboxy-4-methylthiazol-5(2H)-ylidene]ethyl phosphate => 2-(2-Carboxy-4-methylthiazol-5-yl)ethyl phosphate. Reaction R09977. No gene is listed for this step.
(6) New starting compound: Aminoimidazole ribotide => 4-Amino-2-methyl-5-(phosphooxymethyl)pyrimidine. Aminoimidazole ribotide + S-Adenosyl-L-methionine <=> 4-Amino-2-methyl-5-(phosphooxymethyl)pyrimidine + 5'-Deoxyadenosine + L-Methionine + Formate + CO (R03472, EC 4.1.99.17). Catalysed by phosphomethylpyrimidine synthase: thiC (OOK60_03010).
(7) 4-Amino-2-methyl-5-(phosphooxymethyl)pyrimidine => 4-Amino-5-hydroxymethyl-2-methylpyrimidine diphosphate. ATP + 4-Amino-2-methyl-5-(phosphooxymethyl)pyrimidine <=> ADP + 4-Amino-5-hydroxymethyl-2-methylpyrimidine diphosphate (R04509, EC 2.7.4.7). Catalysed by hydroxymethylpyrimidine/phosphomethylpyrimidine kinase: thiD (OOK60_06630).
(8) 4-Amino-5-hydroxymethyl-2-methylpyrimidine diphosphate + 2-(2-Carboxy-4-methylthiazol-5-yl)ethyl phosphate => Thiamin monophosphate. 4-Amino-5-hydroxymethyl-2-methylpyrimidine diphosphate + 2-(2-Carboxy-4-methylthiazol-5-yl)ethyl phosphate <=> Thiamin monophosphate + Diphosphate + CO2 (R10712, EC 2.5.1.3). Catalysed by thiamine-phosphate pyrophosphorylase: OOK60_08595.
(9) Thiamin monophosphate => Thiamin diphosphate. ATP + Thiamin monophosphate <=> ADP + Thiamin diphosphate (R00617, EC 2.7.4.16). Catalysed by thiamine-monophosphate kinase: thiL (OOK60_04465).

[Thiamine salvage pathway, HMP/HET => TMP (module M00899, partly present)]
(1) 5-(2-Hydroxyethyl)-4-methylthiazole => 4-Methyl-5-(2-phosphooxyethyl)thiazole. Reaction R04448. No gene is listed for this step.
(2) New starting compound: 4-Amino-5-hydroxymethyl-2-methylpyrimidine => 4-Amino-2-methyl-5-(phosphooxymethyl)pyrimidine. ATP + 4-Amino-5-hydroxymethyl-2-methylpyrimidine <=> ADP + 4-Amino-2-methyl-5-(phosphooxymethyl)pyrimidine (R03471, EC 2.7.1.49). Catalysed by hydroxymethylpyrimidine/phosphomethylpyrimidine kinase: thiD.
(3) 4-Amino-2-methyl-5-(phosphooxymethyl)pyrimidine => 4-Amino-5-hydroxymethyl-2-methylpyrimidine diphosphate. Reaction R04509 (thiD), as in step 7 of module M00127.
(4) 4-Amino-5-hydroxymethyl-2-methylpyrimidine diphosphate + 4-Methyl-5-(2-phosphooxyethyl)thiazole => Thiamin monophosphate. 4-Amino-5-hydroxymethyl-2-methylpyrimidine diphosphate + 4-Methyl-5-(2-phosphooxyethyl)thiazole <=> Diphosphate + Thiamin monophosphate (R03223, EC 2.5.1.3). Catalysed by thiamine-phosphate pyrophosphorylase: OOK60_08595.

[Further reactions]
- Thiamin monophosphate => Thiamine. Thiamin monophosphate + H2O <=> Thiamine + Orthophosphate (R02135, EC 3.1.3.100). Catalysed by ribosome biogenesis GTPase / thiamine phosphate phosphatase: rsgA (OOK60_07115).
- Thiamin diphosphate => Thiamin monophosphate. Thiamin diphosphate + H2O <=> Thiamin monophosphate + Orthophosphate (R00615, EC 3.6.1.-). Catalysed by ribosome biogenesis GTPase / thiamine phosphate phosphatase: rsgA.
- Thiamin diphosphate => Thiamin triphosphate. Thiamin diphosphate + ADP <=> Thiamin triphosphate + AMP (R11319, EC 2.7.4.3). Catalysed by adenylate kinase: OOK60_08245, OOK60_09805.
- D-Glyceraldehyde 3-phosphate + Pyruvate => 1-Deoxy-D-xylulose 5-phosphate. Pyruvate + D-Glyceraldehyde 3-phosphate <=> 1-Deoxy-D-xylulose 5-phosphate + CO2 (R05636, EC 2.2.1.7). Catalysed by 1-deoxy-D-xylulose-5-phosphate synthase: dxs (OOK60_15895).
- [Enzyme]-cysteine + L-Cysteine => [Enzyme]-S-sulfanylcysteine. [Enzyme]-cysteine + L-Cysteine <=> [Enzyme]-S-sulfanylcysteine + L-Alanine (R07460, EC 2.8.1.7). Catalysed by cysteine desulfurase: OOK60_10165, nifS (OOK60_17645), OOK60_17900.
